Organism: Rattus norvegicus (translated from human by orthology)
Evidence: text mining, prediction, high-throughput screens or automatic expansion of pathway diagrams; not curated as such by hand

Text-mined or predicted regulation:
1. Sp1 (Transcription factor Sp1) induces transcription of [this gene product] [ExTRI, GEREDB; PMID 20152817, 20375015]
2. Transcription factors without a cited paper, each regulates transcription of [this gene product]: A0A8I5ZMQ8, Egr1, Hnf4a [PAZAR, DoRothEA confidence D]; Gtf2b, Rad21, Zbtb7a [ENCODE-proximal]; Zhx2 [ReMap, DoRothEA confidence D]

Target: Kiss1r
Identifier: A0A0G2JSL6